Fatty acid biosynthesis in Cryobacterium zongtaii

Class: Lipid metabolism. Proteins placed by automatic annotation (unreviewed entries).

Member: beta-ketoacyl-[acyl-carrier-protein] synthase III (EC 2.3.1.180). Genes: fabH (C3B61_04920, A0A2S3ZI50)
  malonyl-[ACP] + acetyl-CoA + H(+) = 3-oxobutanoyl-[ACP] + CO2 + CoA [RHEA:12080]
Member: beta-ketoacyl-[acyl-carrier-protein] synthase I (EC 2.3.1.41); beta-ketoacyl-[acyl-carrier-protein] synthase II (EC 2.3.1.179). Genes: C3B61_04910 (A0A2S3ZI82)
  a fatty acyl-[ACP] + malonyl-[ACP] + H(+) = a 3-oxoacyl-[ACP] + holo-[ACP] + CO2 [RHEA:22836]
  (9Z)-hexadecenoyl-[ACP] + malonyl-[ACP] + H(+) = 3-oxo-(11Z)-octadecenoyl-[ACP] + holo-[ACP] + CO2 [RHEA:55040]
Other members. Genes: acpP (C3B61_04915, A0A2S3ZI55)
